Organism: Pacificispira spongiicola. Proteins placed by automatic annotation (unreviewed entries).

Sub-pathway: dimethylallyl diphosphate from (2E)-4-hydroxy-3-methylbutenyl diphosphate
Step 1 of 1: 4-hydroxy-3-methylbut-2-enyl diphosphate reductase (EC 1.17.7.4). Genes: ispH (HH303_08910, A0A7Y0DZR7)
  isopentenyl diphosphate + 2 oxidized [2Fe-2S]-[ferredoxin] + H2O = (2E)-4-hydroxy-3-methylbut-2-enyl diphosphate + 2 reduced [2Fe-2S]-[ferredoxin] + 2 H(+) [RHEA:24488]
  dimethylallyl diphosphate + 2 oxidized [2Fe-2S]-[ferredoxin] + H2O = (2E)-4-hydroxy-3-methylbut-2-enyl diphosphate + 2 reduced [2Fe-2S]-[ferredoxin] + 2 H(+) [RHEA:24825]

Pathway: dimethylallyl diphosphate biosynthesis (isoprenoid biosynthesis) in Pacificispira spongiicola.
